AMP biosynthesis via salvage pathway in Borreliella bissettiae DN127

Class: Purine metabolism. Proteins placed by automatic annotation (unreviewed entries).

Sub-pathway: AMP from ADP
Step 1 of 1: adenylate kinase (EC 2.7.4.3). Genes: adk (BbiDN127_0413, G0ALL7)
  AMP + ATP = 2 ADP [RHEA:12973]

Sub-pathway: AMP from adenine
Step 1 of 1: adenine phosphoribosyltransferase (EC 2.4.2.7). Genes: apt (BbiDN127_0792, G0AML4)
  AMP + diphosphate = 5-phospho-alpha-D-ribose 1-diphosphate + adenine [RHEA:16609]
